A KEGG organism pathway
Organism: Aeoliella fuhlenseeensis SH292
Projected from a reference pathway through KEGG orthologs, so not all of it need apply to this organism.
Only part of this genome's gene assignments is listed here.

Reactions:
* Enzyme N6-(dihydrolipoyl)lysine => Enzyme N6-(lipoyl)lysine. Enzyme N6-(dihydrolipoyl)lysine + NAD+ <=> Enzyme N6-(lipoyl)lysine + NADH + H+ (R07618, EC 1.8.1.4). Catalysed by dihydrolipoyl dehydrogenase: lpdA (SH292x_000380), lpdA (SH292x_001609).

Name of this pathway: Lysine degradation - Aeoliella fuhlenseeensis SH292
KEGG pathway aek00310
Class: Metabolism > Amino acid metabolism
